Organism: Oryza sativa Kitaake
Source: MapMan bin assignment (PLAZA 5.0)

Genes assigned to this bin (2):
- OsKitaake02g013600
- OsKitaake09g191800

MapMan bin: Carbohydrate metabolism > sucrose metabolism > biosynthesis > cytosolic UDP-glucose pyrophosphorylase
Identifier: 3.1.2.6
Parent bin: Carbohydrate metabolism > sucrose metabolism > biosynthesis
